lysine biosynthesis I

Organism: Solanum tuberosum
Source: PotatoCyc_SGN Gramene table (computationally predicted pathway/genome database)
The source copy stores no step order; order and directions below are inferred from shared metabolites.

Identifier: DAPLYSINESYN-PWY
Synonyms: L-lysine and L-diaminopimelate biosynthesis
Pathway class: L-lysine Biosynthesis
Linked pathways: L-aspartate 4-semialdehyde -> homoserine biosynthesis
Evidence in the reference record: experimental

Reaction steps:
1. L-aspartate + ATP => L-aspartyl-4-phosphate + ADP (EC 2.7.2.4; ASPARTATEKIN-RXN)
   enzyme: ASPARTATE KINASE, encoded by SGNU273671
2. L-aspartyl-4-phosphate + NADPH + H+ <=> L-aspartate 4-semialdehyde + phosphate + NADP+ (EC 1.2.1.11; ASPARTATE-SEMIALDEHYDE-DEHYDROGENASE-RXN)
   enzyme: ASPARTATE-SEMIALDEHYDE DEHYDROGENASE, encoded by SGNU278458
3. pyruvate + L-aspartate 4-semialdehyde => (2S,4S)-4-hydroxy-2,3,4,5-tetrahydrodipicolinate + H2O + H+ (EC 4.3.3.7; DIHYDRODIPICSYN-RXN)
   enzyme: DIHYDRODIPICOLINATE SYNTHASE, encoded by SGNU289250, SGNU290291, SGNU275653, SGNU290290
4. L,L-diaminopimelate => meso-diaminopimelate (EC 5.1.1.7; DIAMINOPIMEPIM-RXN)
   enzyme: DIAMINOPIMELATE EPIMERASE, encoded by SGNU272808
5. meso-diaminopimelate + H+ => L-lysine + CO2 (EC 4.1.1.20; DIAMINOPIMDECARB-RXN)
   enzyme: DIAMINOPIMELATE DECARBOXYLASE, encoded by SGNU269655, SGNU270392
6. (S)-2,3,4,5-tetrahydrodipicolinate + NAD(P)+ <=> (S)-2,3-dihydrodipicolinate + NAD(P)H + H+ (EC 1.3.1.26; DIHYDROPICRED-RXN)
   enzyme: DIHYDRODIPICOLINATE REDUCTASE, encoded by SGNU293311, SGNU285127

Genes (11): SGNU273671, SGNU278458, SGNU289250, SGNU290291, SGNU275653, SGNU290290, SGNU272808, SGNU269655, SGNU270392, SGNU293311, SGNU285127
